Nutrient uptake > iron uptake
Ostreococcus lucimarinus, MapMan bin assignment (Mercator4 X4, Ensembl Plants 39)

Identifier: 25.4
Parent bin: Nutrient uptake
Child terms with annotated genes: Nutrient uptake > iron uptake > non-vascular plant-specific uptake (1); Nutrient uptake > iron uptake > iron storage (4)

Nutrient uptake > iron uptake > non-vascular plant-specific uptake (1):
OSTLU_26537

Nutrient uptake > iron uptake > iron storage (4):
OSTLU_6819, OSTLU_7084, OSTLU_6922, OSTLU_7252
